A KEGG organism pathway
Organism: Aspergillus luchuensis (Eukaryotes > Fungi > Ascomycetes > Eurotiomycetes)
Genes are placed on KEGG's reference pathway by orthology. The organism may not use every step.

[Genes]
* HEX1_1 (AKAW2_40258A): woronin body major protein [K12373; EC 3.2.1.52]
* HEX1_2 (AKAW2_40290A): woronin body major protein [K12373; EC 3.2.1.52]
* AKAW2_20381A: uncharacterized protein [K12373; EC 3.2.1.52]
* AMS1 (AKAW2_10985A): glycoside hydrolase, 38 vacuolar alpha mannosidase [K01191; EC 3.2.1.24]
* AKAW2_80582A: uncharacterized protein [K01192; EC 3.2.1.25]
* AKAW2_81138A: uncharacterized protein [K01192; EC 3.2.1.25]
* AKAW2_10157S: uncharacterized protein [K01206; EC 3.2.1.51]
* AKAW2_70243A: uncharacterized protein [K15923; EC 3.2.1.51]

This pathway is Other glycan degradation - Aspergillus luchuensis.
KEGG pathway aluc00511
Class: Metabolism > Glycan biosynthesis and metabolism
